Alanine, aspartate and glutamate metabolism - Dendrobium catenatum
KEGG pathway dct00250
Organism: Dendrobium catenatum (Eukaryotes > Plants > Monocots > Orchid family)
The steps and any description are KEGG's general ones. This genome's genes are matched to them by orthology.
Class: Metabolism > Amino acid metabolism

## GABA (gamma-Aminobutyrate) shunt (module M00027, complete in this genome)
1. L-Glutamate => 4-Aminobutanoate. L-Glutamate <=> 4-Aminobutanoate + CO2 (R00261, EC 4.1.1.15). Catalysed by glutamate decarboxylase: 110111573, 110109915, 110096079.
2. 4-Aminobutanoate <=> Succinate semialdehyde. 4-Aminobutanoate + Pyruvate <=> Succinate semialdehyde + L-Alanine (R10178, EC 2.6.1.96). Catalysed by 4-aminobutyrate---pyruvate transaminase: 110109905.
3. Succinate semialdehyde => Succinate. Succinate semialdehyde + NAD+ + H2O <=> Succinate + NADH + H+ (R00713, EC 1.2.1.24). Catalysed by succinate-semialdehyde dehydrogenase, mitochondrial: 110098431.

## Further reactions
  L-Glutamate <=> Ammonia + 2-Oxoglutarate. L-Glutamate + NAD+ + H2O <=> 2-Oxoglutarate + Ammonia + NADH + H+ (R00243, EC 1.4.1.3). Catalysed by glutamate dehydrogenase (NAD(P)+): 110101127, 110098719, 110102549, 110096490.
  L-Glutamine + 2-Oxoglutarate => L-Glutamate. 2 L-Glutamate + NAD+ <=> L-Glutamine + 2-Oxoglutarate + NADH + H+ (R00093, EC 1.4.1.14). Catalysed by glutamate synthase (NADH): 110110468.
  L-Glutamate <=> Ammonia + 2-Oxoglutarate. L-Glutamate + NADP+ + H2O <=> 2-Oxoglutarate + Ammonia + NADPH + H+ (R00248, EC 1.4.1.3, 1.4.1.4). Catalysed by glutamate dehydrogenase (NAD(P)+): 110101127, 110098719, 110102549, 110096490; glutamate dehydrogenase (NADP+): 110105901.
  L-Glutamate => L-Glutamine. ATP + L-Glutamate + Ammonia <=> ADP + Orthophosphate + L-Glutamine (R00253, EC 6.3.1.2). Catalysed by glutamine synthetase: 110103120, 110094759, 110092480.
  L-Glutamine => Ammonia + L-Glutamate. L-Glutamine + H2O <=> L-Glutamate + Ammonia (R00256, EC 6.3.5.5). Catalysed by carbamoyl-phosphate synthase large subunit: 110098567; carbamoyl-phosphate synthase small subunit: 110097329.
  L-Glutamine => Carbamoyl phosphate. 2 ATP + L-Glutamine + HCO3- + H2O <=> 2 ADP + Orthophosphate + L-Glutamate + Carbamoyl phosphate (R00575, EC 6.3.5.5). Catalysed by carbamoyl-phosphate synthase large subunit: 110098567; carbamoyl-phosphate synthase small subunit: 110097329.
  2-Oxoglutaramate => 2-Oxoglutarate. 2-Oxoglutaramate + H2O <=> 2-Oxoglutarate + Ammonia (R00269, EC 3.5.1.3). Catalysed by omega-amidase: 110094781.
  L-Glutamine => D-Glucosamine 6-phosphate. L-Glutamine + D-Fructose 6-phosphate <=> L-Glutamate + D-Glucosamine 6-phosphate (R00768, EC 2.6.1.16). Catalysed by glutamine---fructose-6-phosphate transaminase (isomerizing): 110114490.
  L-Glutamine => 5-Phosphoribosylamine. 5-Phosphoribosylamine + Diphosphate + L-Glutamate <=> L-Glutamine + 5-Phospho-alpha-D-ribose 1-diphosphate + H2O (R01072, EC 2.4.2.14). Catalysed by amidophosphoribosyltransferase: 110108905, 110104163.
  (S)-1-Pyrroline-5-carboxylate <=> L-Glutamate. (S)-1-Pyrroline-5-carboxylate + NAD+ + 2 H2O <=> L-Glutamate + NADH + H+ (R00707, EC 1.2.1.88). Catalysed by 1-pyrroline-5-carboxylate dehydrogenase: 110106675.
  (S)-1-Pyrroline-5-carboxylate <=> L-Glutamate. (S)-1-Pyrroline-5-carboxylate + NADP+ + 2 H2O <=> L-Glutamate + NADPH + H+ (R00708, EC 1.2.1.88). Catalysed by 1-pyrroline-5-carboxylate dehydrogenase: 110106675.
  L-Alanine <=> Pyruvate. L-Alanine + 2-Oxoglutarate <=> Pyruvate + L-Glutamate (R00258, EC 2.6.1.2). Catalysed by alanine transaminase: 110115258, 110115260; glutamate--glyoxylate aminotransferase: 110110983.
  L-Alanine => Pyruvate. L-Alanine + Glyoxylate <=> Pyruvate + Glycine (R00369, EC 2.6.1.44). Catalysed by alanine-glyoxylate transaminase / (R)-3-amino-2-methylpropionate-pyruvate transaminase: 110112395, 110116619; alanine-glyoxylate transaminase / serine-glyoxylate transaminase / serine-pyruvate transaminase: 110092540; glutamate--glyoxylate aminotransferase: 110110983.
  2-Oxosuccinamate => Oxaloacetate. 2-Oxosuccinamate + H2O <=> Oxaloacetate + Ammonia (R00348, EC 3.5.1.3). Catalysed by omega-amidase: 110094781.
  L-Aspartate <=> Oxaloacetate. L-Aspartate + 2-Oxoglutarate <=> Oxaloacetate + L-Glutamate (R00355, EC 2.6.1.1). Catalysed by aspartate aminotransferase, chloroplastic: 110105555; aspartate aminotransferase, cytoplasmic: 110109088; aspartate aminotransferase, mitochondrial: 110096935.
  L-Aspartate => Oxaloacetate. L-Aspartate + H2O + Oxygen <=> Oxaloacetate + Ammonia + Hydrogen peroxide (R00357, EC 1.4.3.16). Catalysed by L-aspartate oxidase: 110111373.
  L-Asparagine => L-Aspartate. L-Asparagine + H2O <=> L-Aspartate + Ammonia (R00485, EC 3.5.1.1). Catalysed by L-asparaginase / beta-aspartyl-peptidase: 110115422, 110115632.
  L-Aspartate <=> L-Asparagine. ATP + L-Aspartate + L-Glutamine + H2O <=> AMP + Diphosphate + L-Asparagine + L-Glutamate (R00578, EC 6.3.5.4). Catalysed by asparagine synthase (glutamine-hydrolysing): 110107927, 110106975.
  L-Aspartate => N6-(1,2-Dicarboxyethyl)-AMP. GTP + IMP + L-Aspartate <=> GDP + Orthophosphate + N6-(1,2-Dicarboxyethyl)-AMP (R01135, EC 6.3.4.4). Catalysed by adenylosuccinate synthase: 110104227.
  N6-(1,2-Dicarboxyethyl)-AMP => Fumarate. N6-(1,2-Dicarboxyethyl)-AMP <=> Fumarate + AMP (R01083, EC 4.3.2.2). Catalysed by adenylosuccinate lyase: 110096090.
  L-Aspartate => N-Carbamoyl-L-aspartate. Carbamoyl phosphate + L-Aspartate <=> Orthophosphate + N-Carbamoyl-L-aspartate (R01397, EC 2.1.3.2). Catalysed by aspartate carbamoyltransferase catalytic subunit: 110114015.
  L-Aspartate => N-(L-Arginino)succinate. ATP + L-Citrulline + L-Aspartate <=> AMP + Diphosphate + N-(L-Arginino)succinate (R01954, EC 6.3.4.5). Catalysed by argininosuccinate synthase: 110109776.
  N-(L-Arginino)succinate => Fumarate. N-(L-Arginino)succinate <=> Fumarate + L-Arginine (R01086, EC 4.3.2.1). Catalysed by argininosuccinate lyase: 110110454.

## Compounds on the reference map, across all species
Ammonia; Pyruvate; L-Glutamate; 2-Oxoglutarate; Oxaloacetate; L-Alanine; Succinate; L-Aspartate; L-Glutamine; Fumarate; L-Asparagine; Citrate; Carbamoyl phosphate; Succinate semialdehyde; 4-Aminobutanoate; D-Glucosamine 6-phosphate; D-Aspartate; N-Carbamoyl-L-aspartate; 2-Oxoglutaramate; N-Acetyl-L-aspartate; 2-Oxosuccinamate; 5-Phosphoribosylamine; N-(L-Arginino)succinate; N6-(1,2-Dicarboxyethyl)-AMP; (S)-1-Pyrroline-5-carboxylate; N-Acetylaspartylglutamate; beta-Citryl-L-glutamate; N-Acetylaspartylglutamylglutamate

## Modules complete in this genome
  GABA (gamma-Aminobutyrate) shunt (M00027)

## Related pathways
  Glycolysis / Gluconeogenesis; Citrate cycle (TCA cycle); Arginine biosynthesis; Purine metabolism; Pyrimidine metabolism; Glycine, serine and threonine metabolism; Monobactam biosynthesis; Lysine biosynthesis; Arginine and proline metabolism; Histidine metabolism; beta-Alanine metabolism; Cyanoamino acid metabolism; D-Amino acid metabolism; Glutathione metabolism; Amino sugar and nucleotide sugar metabolism; Pyruvate metabolism; Glyoxylate and dicarboxylate metabolism; Butanoate metabolism; C5-Branched dibasic acid metabolism; Nicotinate and nicotinamide metabolism; Pantothenate and CoA biosynthesis; Porphyrin metabolism; Nitrogen metabolism
